Glycerophospholipid metabolism in Alistipes timonensis ERR2221390
Subsystem of AGORA2 Alistipes timonensis ERR2221390, a genome-scale metabolic model of Alistipes timonensis ERR2221390, version 2.01. It holds 101 reactions and 18 genes.

reaction | equation | compartment | EC | gene rule | PMID
AIHPDCOATA: 14-methyl-hexa-decanoyl-ACP[acyl-carrier-protein] transferase | 14-methyl-hexa-decanoyl-ACP + Coenzyme A ⇌ acyl carrier protein + fa12coa,Anteiso-C17:0 CoA Anteisoheptadecanoyl-CoA | cytosol | 2.3.1.180 | ERR2221390.contigs.RAST.CDS.3393 | -
2MBCOATA: 2-methylbutanoyl-CoA[acyl-carrier-protein] transferase | 2-methylbutanoyl-CoA(4-) + acyl carrier protein ⇌ 2-methylbutanoyl-ACP,2-methylbutyryl-ACP + Coenzyme A | cytosol | 2.3.1.180 | ERR2221390.contigs.RAST.CDS.3393 | -
AIPDCOATA: 12-methyl-tetra-decanoyl-ACP[acyl-carrier-protein] transferase | 12-methyl-tetra-decanoyl-ACP + Coenzyme A ⇌ acyl carrier protein + fa4coa,Anteiso-C15:0 CoA Anteisopentadecanoyl-CoA | cytosol | 2.3.1.180 | ERR2221390.contigs.RAST.CDS.3393 | -
IBCOATA: 2-methylpropionyl-CoA[acyl-carrier-protein] transferase | acyl carrier protein + isobutyryl-CoA(4-) ⇌ 2-methylpropionyl-ACP,isobutyryl-ACP + Coenzyme A | cytosol | 2.3.1.180 | ERR2221390.contigs.RAST.CDS.3393 | -
IHDCOATA: 14-methyl-pentadecanoyl-ACP[acyl-carrier-protein] transferase | 14-methyl-pentadecanoyl-ACP + Coenzyme A ⇌ acyl carrier protein + fa6coa,Iso-C16:0 CoA Isohexadecanoyl-CoA | cytosol | 2.3.1.180 | ERR2221390.contigs.RAST.CDS.3393 | -
IHPDCOATA: 15-methyl-hexa-decanoyl-ACP[acyl-carrier-protein] transferase | 15-methyl-hexa-decanoyl-ACP + Coenzyme A ⇌ acyl carrier protein + fa11coa, Iso-C17:0 CoA Isoheptadecanoyl-CoA | cytosol | 2.3.1.180 | ERR2221390.contigs.RAST.CDS.3393 | -
IPDCOATA: 13-methyl-tetra-decanoyl-ACP[acyl-carrier-protein] transferase | 13-methyl-tetra-decanoyl-ACP + Coenzyme A ⇌ acyl carrier protein + fa3coa,Iso-C15:0 CoA Isopentadecanoyl-CoA | cytosol | 2.3.1.180 | ERR2221390.contigs.RAST.CDS.3393 | -
ITDCOATA: 12-methyl-tridecanoyl-ACP[acyl-carrier-protein] transferase | 12-methyl-tridecanoyl-ACP + Coenzyme A ⇌ acyl carrier protein + fa1coa,Iso-C14:0 CoA Isotetradecanoyl-CoA | cytosol | 2.3.1.180 | ERR2221390.contigs.RAST.CDS.3393 | -
IVCOATA: 3-methylbutanoyl-CoA[acyl-carrier-protein] transferase | acyl carrier protein + Isovaleryl-CoA ⇌ 3-methylbutanoyl-ACP,isovaleryl-ACP + Coenzyme A | cytosol | 2.3.1.180 | ERR2221390.contigs.RAST.CDS.3393 | -
PMTCOATA: hexadecanoyl-ACP[acyl-carrier-protein] transferase | Coenzyme A + Palmitoyl-ACP (n-C16:0ACP) ⇌ acyl carrier protein + Palmitoyl-CoA (n-C16:0CoA) | cytosol | 2.3.1.180 | ERR2221390.contigs.RAST.CDS.3393 | -
STCOATA: stearyl-ACP[acyl-carrier-protein] transferase | Coenzyme A + Octadecanoyl-ACP (n-C18:0ACP) ⇌ acyl carrier protein + Stearoyl-CoA (n-C18:0CoA) | cytosol | 2.3.1.180 | ERR2221390.contigs.RAST.CDS.3393 | -
TDCOATA: tetradecanoyl-ACP[acyl-carrier-protein] transferase | Coenzyme A + Myristoyl-ACP (n-C14:0ACP) ⇌ acyl carrier protein + Tetradecanoyl-CoA (n-C14:0CoA) | cytosol | 2.3.1.180 | ERR2221390.contigs.RAST.CDS.3393 | -
ACOAAGPAT140: myristoyl-1-acylglycerol-3-phosphate O-acyltransferase | 1-tetradecanoyl-sn-glycerol 3-phosphate + Tetradecanoyl-CoA (n-C14:0CoA) → Coenzyme A + 1,2-ditetradecanoyl-sn-glycerol 3-phosphate | cytosol | 2.3.1.51 | ERR2221390.contigs.RAST.CDS.2334 | -
DASYN140: CDP-diacylglycerol synthetase (n-C14:0) | CTP + proton + 1,2-ditetradecanoyl-sn-glycerol 3-phosphate → CDP-1,2-ditetradecanoylglycerol + Diphosphate | cytosol | 2.7.7.41 | ERR2221390.contigs.RAST.CDS.1128 | -
PSSA140: Phosphatidylserine syntase (n-C14:0) | CDP-1,2-ditetradecanoylglycerol + L-serine → CMP + proton + phosphatidylserine (ditetradecanoyl, n-C14:0) | cytosol | 2.7.8.8 | ERR2221390.contigs.RAST.CDS.1413 | -
PSD140: Phosphatidylserine decarboxylase (n-C14:0) | proton + phosphatidylserine (ditetradecanoyl, n-C14:0) → Carbon dioxide + phosphatidylethanolamine (ditetradecanoyl, n-C14:0) | cytosol | 4.1.1.65 | ERR2221390.contigs.RAST.CDS.1127 | -
ACOAAGPAT180: stearoyl-1-acylglycerol-3-phosphate O-acyltransferase | 1-octadecanoyl-sn-glycerol 3-phosphate + Stearoyl-CoA (n-C18:0CoA) → Coenzyme A + 1,2-dioctadecanoyl-sn-glycerol 3-phosphate | cytosol | 2.3.1.51 | ERR2221390.contigs.RAST.CDS.2334 | -
CLPNH180: cardiolipin hydrolase periplasm n C18 0 | proton + 1,2-dioctadecanoyl-sn-glycerol 3-phosphate + Phosphatidylglycerol (dioctadecanoyl, n-C18:0) → cardiolipin (tetraoctadecanoyl, n-C18:0) + Water | cytosol | - | - | -
CLPNS180: stearoyl-cardiolipin synthase | 2 Phosphatidylglycerol (dioctadecanoyl, n-C18:0) ⇌ cardiolipin (tetraoctadecanoyl, n-C18:0) + Glycerol | cytosol | 2.7.8.- | ERR2221390.contigs.RAST.CDS.1497 or ERR2221390.contigs.RAST.CDS.1937 | -
CLPNS140: myristoyl-cardiolipin synthase | 2 Phosphatidylglycerol (ditetradecanoyl, n-C14:0) ⇌ cardiolipin (tetratetradecanoyl, n-C14:0) + Glycerol | cytosol | 2.7.8.- | ERR2221390.contigs.RAST.CDS.1937 or ERR2221390.contigs.RAST.CDS.1497 | -
CLPNS160: palmitoyl-cardiolipin synthase | 2 Phosphatidylglycerol (dihexadecanoyl, n-C16:0) ⇌ cardiolipin (tetrahexadecanoyl, n-C16:0) + Glycerol | cytosol | 2.7.8.- | ERR2221390.contigs.RAST.CDS.1497 or ERR2221390.contigs.RAST.CDS.1937 | -
CLPNSAI15: anteisopentadecanoyl-cardiolipin synthase | 2 Phosphatidylglycerol (12-methyl-tetradecanoyl, anteiso-C15) ⇌ cardiolipin (12-methyl-tetradecanoyl, anteiso-C15) + Glycerol | cytosol | 2.7.8.- | ERR2221390.contigs.RAST.CDS.1497 or ERR2221390.contigs.RAST.CDS.1937 | -
CLPNSAI17: anteisoheptadecanoyl-cardiolipin synthase | 2 Phosphatidylglycerol (14-methyl-hexadecanoyl, anteiso-C17) ⇌ cardiolipin (14-methyl-hexadecanoyl, anteiso-C17) + Glycerol | cytosol | 2.7.8.- | ERR2221390.contigs.RAST.CDS.1497 or ERR2221390.contigs.RAST.CDS.1937 | -
CLPNSI14: isotetradecanoyl-cardiolipin synthase | 2 Phosphatidylglycerol (12-methyltridecanoyl, iso-C14) ⇌ cardiolipin (12-methyl-tridecanoyl, iso-C14) + Glycerol | cytosol | 2.7.8.- | ERR2221390.contigs.RAST.CDS.1937 or ERR2221390.contigs.RAST.CDS.1497 | -
CLPNSI15: isopentadecanoyl-cardiolipin synthase | 2 Phosphatidylglycerol (13-methyltetradecanoyl, iso-C15) ⇌ cardiolipin (13-methyl-tetradecanoyl, iso-C15) + Glycerol | cytosol | 2.7.8.- | ERR2221390.contigs.RAST.CDS.1497 or ERR2221390.contigs.RAST.CDS.1937 | -
CLPNSI16: isohexadecanoyl-cardiolipin synthase | 2 Phosphatidylglycerol (14-methylpentadecanoyl, iso-C16) ⇌ cardiolipin (14-methyl-pentadecanoyl, iso-C16) + Glycerol | cytosol | 2.7.8.- | ERR2221390.contigs.RAST.CDS.1937 or ERR2221390.contigs.RAST.CDS.1497 | -
CLPNSI17: isoheptadecanoyl-cardiolipin synthase | 2 Phosphatidylglycerol (15-methyl-hexadecanoyl, iso-C17) ⇌ cardiolipin (15-methyl-hexadecanoyl, iso-C17) + Glycerol | cytosol | 2.7.8.- | ERR2221390.contigs.RAST.CDS.1937 or ERR2221390.contigs.RAST.CDS.1497 | -
GLYK: Glycerol Kinase | ATP + Glycerol → ADP + Glycerol 3-phosphate + proton | cytosol | 2.7.1.30 | ERR2221390.contigs.RAST.CDS.3107 | -
G3PAT120: glycerol-3-phosphate acyltransferase (C12:0) | Dodecanoyl-ACP (n-C12:0ACP) + Glycerol 3-phosphate → 1-acyl-sn-glycerol 3-phosphate(2-) + acyl carrier protein | cytosol | 2.3.1.15 | ERR2221390.contigs.RAST.CDS.3297 and ERR2221390.contigs.RAST.CDS.1385 | -
AGPAT120: 1-tetradecanoyl-sn-glycerol 3-phosphate O-acyltransferase (n-C12:0) | 1-acyl-sn-glycerol 3-phosphate(2-) + Dodecanoyl-ACP (n-C12:0ACP) → acyl carrier protein + 1,2-didodecanoyl-sn-glycerol 3-phosphate | cytosol | 2.3.1.51 | ERR2221390.contigs.RAST.CDS.2334 | -
DASYN120: CDP-diacylglycerol synthetase (n-C12:0) | CTP + proton + 1,2-didodecanoyl-sn-glycerol 3-phosphate → CDP-1,2-didodecanoylglycerol + Diphosphate | cytosol | 2.7.7.41 | ERR2221390.contigs.RAST.CDS.1128 | -
PSSA120: Phosphatidylserine syntase (n-C12:0) | CDP-1,2-didodecanoylglycerol + L-serine → CMP + proton + phosphatidylserine (didodecanoyl, n-C12:0) | cytosol | 2.7.8.8 | ERR2221390.contigs.RAST.CDS.1413 | -
PSD120: Phosphatidylserine decarboxylase (n-C12:0) | proton + phosphatidylserine (didodecanoyl, n-C12:0) → Carbon dioxide + phosphatidylethanolamine (didodecanoyl, n-C12:0) | cytosol | 4.1.1.65 | ERR2221390.contigs.RAST.CDS.1127 | -
G3PAT140: glycerol-3-phosphate acyltransferase (C14:0) | Glycerol 3-phosphate + Myristoyl-ACP (n-C14:0ACP) → 1-tetradecanoyl-sn-glycerol 3-phosphate + acyl carrier protein | cytosol | 2.3.1.15 | ERR2221390.contigs.RAST.CDS.3297 and ERR2221390.contigs.RAST.CDS.1385 | -
AGPAT140: 1-tetradecanoyl-sn-glycerol 3-phosphate O-acyltransferase (n-C14:0) | 1-tetradecanoyl-sn-glycerol 3-phosphate + Myristoyl-ACP (n-C14:0ACP) → acyl carrier protein + 1,2-ditetradecanoyl-sn-glycerol 3-phosphate | cytosol | 2.3.1.51 | ERR2221390.contigs.RAST.CDS.2334 | -
G3PAT141: glycerol-3-phosphate acyltransferase (C14:1) | Glycerol 3-phosphate + cis-tetradec-7-enoyl-[acyl-carrier protein] (n-C14:1) → 1-tetradec-7-enoyl-sn-glycerol 3-phosphate + acyl carrier protein | cytosol | 2.3.1.15 | ERR2221390.contigs.RAST.CDS.3297 and ERR2221390.contigs.RAST.CDS.1385 | -
AGPAT141: 1-tetradec-7-enoyl-sn-glycerol 3-phosphate O-acyltransferase (n-C14:1) | 1-tetradec-7-enoyl-sn-glycerol 3-phosphate + cis-tetradec-7-enoyl-[acyl-carrier protein] (n-C14:1) → acyl carrier protein + 1,2-ditetradec-7-enoyl-sn-glycerol 3-phosphate | cytosol | 2.3.1.51 | ERR2221390.contigs.RAST.CDS.2334 | -
DASYN141: CDP-diacylglycerol synthetase (n-C14:1) | CTP + proton + 1,2-ditetradec-7-enoyl-sn-glycerol 3-phosphate → CDP-1,2-ditetradec-7-enoylglycerol + Diphosphate | cytosol | 2.7.7.41 | ERR2221390.contigs.RAST.CDS.1128 | -
PSSA141: Phosphatidylserine syntase (n-C14:1) | CDP-1,2-ditetradec-7-enoylglycerol + L-serine → CMP + proton + phosphatidylserine (ditetradec-7-enoyl, n-C14:1) | cytosol | 2.7.8.8 | ERR2221390.contigs.RAST.CDS.1413 | -
PSD141: Phosphatidylserine decarboxylase (n-C14:1) | proton + phosphatidylserine (ditetradec-7-enoyl, n-C14:1) → Carbon dioxide + phosphatidylethanolamine (ditetradec-7-enoyl, n-C14:1) | cytosol | 4.1.1.65 | ERR2221390.contigs.RAST.CDS.1127 | -
G3PAT160: glycerol-3-phosphate acyltransferase (C16:0) | Glycerol 3-phosphate + Palmitoyl-ACP (n-C16:0ACP) → 1-hexadecanoyl-sn-glycerol 3-phosphate + acyl carrier protein | cytosol | 2.3.1.15 | ERR2221390.contigs.RAST.CDS.1385 and ERR2221390.contigs.RAST.CDS.3297 | -
ACOAAGPAT160: palmitoyl-1-acylglycerol-3-phosphate O-acyltransferase | 1-hexadecanoyl-sn-glycerol 3-phosphate + Palmitoyl-CoA (n-C16:0CoA) → Coenzyme A + 1,2-dihexadecanoyl-sn-glycerol 3-phosphate | cytosol | 2.3.1.51 | ERR2221390.contigs.RAST.CDS.2334 | -
DASYN160: CDP-diacylglycerol synthetase (n-C16:0) | CTP + proton + 1,2-dihexadecanoyl-sn-glycerol 3-phosphate → CDP-1,2-dihexadecanoylglycerol + Diphosphate | cytosol | 2.7.7.41 | ERR2221390.contigs.RAST.CDS.1128 | -
PSSA160: Phosphatidylserine syntase (n-C16:0) | CDP-1,2-dihexadecanoylglycerol + L-serine → CMP + proton + phosphatidylserine (dihexadecanoyl, n-C16:0) | cytosol | 2.7.8.8 | ERR2221390.contigs.RAST.CDS.1413 | -
PSD160: Phosphatidylserine decarboxylase (n-C16:0) | proton + phosphatidylserine (dihexadecanoyl, n-C16:0) → Carbon dioxide + phosphatidylethanolamine (dihexadecanoyl, n-C16:0) | cytosol | 4.1.1.65 | ERR2221390.contigs.RAST.CDS.1127 | -
AGPAT160: 1-hexadecanoyl-sn-glycerol 3-phosphate O-acyltransferase (n-C16:0) | 1-hexadecanoyl-sn-glycerol 3-phosphate + Palmitoyl-ACP (n-C16:0ACP) → acyl carrier protein + 1,2-dihexadecanoyl-sn-glycerol 3-phosphate | cytosol | 2.3.1.51 | ERR2221390.contigs.RAST.CDS.2334 | -
G3PAT161: glycerol-3-phosphate acyltransferase (C16:1) | Glycerol 3-phosphate + cis-hexadec-9-enoyl-[acyl-carrier protein] (n-C16:1) → 1-hexadec-9-enoyl-sn-glycerol 3-phosphate + acyl carrier protein | cytosol | 2.3.1.15 | ERR2221390.contigs.RAST.CDS.1385 and ERR2221390.contigs.RAST.CDS.3297 | -
AGPAT161: 1-hexadec-7-enoyl-sn-glycerol 3-phosphate O-acyltransferase (n-C16:1) | 1-hexadec-9-enoyl-sn-glycerol 3-phosphate + cis-hexadec-9-enoyl-[acyl-carrier protein] (n-C16:1) → acyl carrier protein + 1,2-dihexadec-9-enoyl-sn-glycerol 3-phosphate | cytosol | 2.3.1.51 | ERR2221390.contigs.RAST.CDS.2334 | -
DASYN161: CDP-diacylglycerol synthetase (n-C16:1) | CTP + proton + 1,2-dihexadec-9-enoyl-sn-glycerol 3-phosphate → CDP-1,2-dihexadec-9-enoylglycerol + Diphosphate | cytosol | 2.7.7.41 | ERR2221390.contigs.RAST.CDS.1128 | -
PSSA161: Phosphatidylserine syntase (n-C16:1) | CDP-1,2-dihexadec-9-enoylglycerol + L-serine → CMP + proton + phosphatidylserine (dihexadec-9-enoyl, n-C16:1) | cytosol | 2.7.8.8 | ERR2221390.contigs.RAST.CDS.1413 | -
PSD161: Phosphatidylserine decarboxylase (n-C16:1) | proton + phosphatidylserine (dihexadec-9-enoyl, n-C16:1) → Carbon dioxide + phosphatidylethanolamine (dihexadec-9enoyl, n-C16:1) | cytosol | 4.1.1.65 | ERR2221390.contigs.RAST.CDS.1127 | -
G3PAT180: glycerol-3-phosphate acyltransferase (C18:0) | Glycerol 3-phosphate + Octadecanoyl-ACP (n-C18:0ACP) → 1-octadecanoyl-sn-glycerol 3-phosphate + acyl carrier protein | cytosol | 2.3.1.15 | ERR2221390.contigs.RAST.CDS.3297 and ERR2221390.contigs.RAST.CDS.1385 | -
AGPAT180: 1-octadecanoyl-sn-glycerol 3-phosphate O-acyltransferase (n-C18:0) | 1-octadecanoyl-sn-glycerol 3-phosphate + Octadecanoyl-ACP (n-C18:0ACP) → acyl carrier protein + 1,2-dioctadecanoyl-sn-glycerol 3-phosphate | cytosol | 2.3.1.51 | ERR2221390.contigs.RAST.CDS.2334 | -
DASYN180: CDP-diacylglycerol synthetase (n-C18:0) | CTP + proton + 1,2-dioctadecanoyl-sn-glycerol 3-phosphate → CDP-1,2-dioctadecanoylglycerol + Diphosphate | cytosol | 2.7.7.41 | ERR2221390.contigs.RAST.CDS.1128 | -
PSSA180: Phosphatidylserine syntase (n-C18:0) | CDP-1,2-dioctadecanoylglycerol + L-serine → CMP + proton + phosphatidylserine (dioctadecanoyl, n-C18:0) | cytosol | 2.7.8.8 | ERR2221390.contigs.RAST.CDS.1413 | -
PSD180: Phosphatidylserine decarboxylase (n-C18:0) | proton + phosphatidylserine (dioctadecanoyl, n-C18:0) → Carbon dioxide + phosphatidylethanolamine (dioctadecanoyl, n-C18:0) | cytosol | 4.1.1.65 | ERR2221390.contigs.RAST.CDS.1127 | -
G3PAT181: glycerol-3-phosphate acyltransferase (C18:1) | Glycerol 3-phosphate + cis-octadec-11-enoyl-[acyl-carrier protein] (n-C18:1) → 1-octadec-11-enoyl-sn-glycerol 3-phosphate + acyl carrier protein | cytosol | 2.3.1.15 | ERR2221390.contigs.RAST.CDS.1385 and ERR2221390.contigs.RAST.CDS.3297 | -
AGPAT181: 1-octadec-7-enoyl-sn-glycerol 3-phosphate O-acyltransferase (n-C18:1) | 1-octadec-11-enoyl-sn-glycerol 3-phosphate + cis-octadec-11-enoyl-[acyl-carrier protein] (n-C18:1) → acyl carrier protein + 1,2-dioctadec-11-enoyl-sn-glycerol 3-phosphate | cytosol | 2.3.1.51 | ERR2221390.contigs.RAST.CDS.2334 | -
DASYN181: CDP-diacylglycerol synthetase (n-C18:1) | CTP + proton + 1,2-dioctadec-11-enoyl-sn-glycerol 3-phosphate → CDP-1,2-dioctadec-11-enoylglycerol + Diphosphate | cytosol | 2.7.7.41 | ERR2221390.contigs.RAST.CDS.1128 | -
PSSA181: Phosphatidylserine syntase (n-C18:1) | CDP-1,2-dioctadec-11-enoylglycerol + L-serine → CMP + proton + phosphatidylserine (dioctadec-11-enoyl, n-C18:1) | cytosol | 2.7.8.8 | ERR2221390.contigs.RAST.CDS.1413 | -
PSD181: Phosphatidylserine decarboxylase (n-C18:1) | proton + phosphatidylserine (dioctadec-11-enoyl, n-C18:1) → Carbon dioxide + phosphatidylethanolamine (dioctadec-11-enoyl, n-C18:1) | cytosol | 4.1.1.65 | ERR2221390.contigs.RAST.CDS.1127 | -
G3PATAI15: anteisopentadecanoyl-glycerol-3-phosphate O-acyltransferase | fa4coa,Anteiso-C15:0 CoA Anteisopentadecanoyl-CoA + Glycerol 3-phosphate + proton → 1-anteisopentadecanoyl-sn-glycerol 3-phosphate (12-methyl-tetradecanoyl, anteiso-C15) + Coenzyme A | cytosol | 2.3.1.15 | ERR2221390.contigs.RAST.CDS.1385 and ERR2221390.contigs.RAST.CDS.3297 | -
ACOAAGPATAI15: anteisopentadecanoyl-1-acylglycerol-3-phosphate O-acyltransferase | 1-anteisopentadecanoyl-sn-glycerol 3-phosphate (12-methyl-tetradecanoyl, anteiso-C15) + fa4coa,Anteiso-C15:0 CoA Anteisopentadecanoyl-CoA → Coenzyme A + proton + 1,2-dianteisopentadecanoyl-sn-glycerol 3-phosphate (12-methyl-tetradecanoyl, anteiso-C15) | cytosol | 2.3.1.51 | ERR2221390.contigs.RAST.CDS.2334 | -
DASYNAI15: anteisopentadecanoyl-phosphatidate cytidylyltransferase | CTP + proton + 1,2-dianteisopentadecanoyl-sn-glycerol 3-phosphate (12-methyl-tetradecanoyl, anteiso-C15) → CDP-1,2-dianteisopentadecanoylglycerol (12-methyl-tetradecanoyl, anteiso-C15) + Diphosphate | cytosol | 2.7.7.41 | ERR2221390.contigs.RAST.CDS.1128 | -
PSSAAI15: anteisopentadecanoyl-CDPdiacylglycerol-serine O-phosphatidyltransferase | CDP-1,2-dianteisopentadecanoylglycerol (12-methyl-tetradecanoyl, anteiso-C15) + L-serine → CMP + proton + Phosphatidylserine (12-methyl-tetradecanoyl, anteiso-C15) | cytosol | 2.7.8.8 | ERR2221390.contigs.RAST.CDS.1413 | -
PSDAI15: anteisopentadecanoyl-phosphatidylserine decarboxylase | proton + Phosphatidylserine (12-methyl-tetradecanoyl, anteiso-C15) → Carbon dioxide + Phosphatidylethanolamine (12-methyl-tetradecanoyl, anteiso-C15) | cytosol | 4.1.1.65 | ERR2221390.contigs.RAST.CDS.1127 | -
G3PATAI17: anteisoheptadecanoyl-glycerol-3-phosphate O-acyltransferase | fa12coa,Anteiso-C17:0 CoA Anteisoheptadecanoyl-CoA + Glycerol 3-phosphate → 1-anteisoheptadecanoyl-sn-glycerol 3-phosphate (14-methyl-hexadecanoyl, anteiso-C17) + Coenzyme A | cytosol | 2.3.1.15 | ERR2221390.contigs.RAST.CDS.3297 and ERR2221390.contigs.RAST.CDS.1385 | -
ACOAAGPATAI17: anteisoheptadecanoyl-1-acylglycerol-3-phosphate O-acyltransferase | 1-anteisoheptadecanoyl-sn-glycerol 3-phosphate (14-methyl-hexadecanoyl, anteiso-C17) + fa12coa,Anteiso-C17:0 CoA Anteisoheptadecanoyl-CoA → Coenzyme A + 1,2-dianteisoheptadecanoyl-sn-glycerol 3-phosphate (14-methyl-hexadecanoyl, anteiso-C17) | cytosol | 2.3.1.51 | ERR2221390.contigs.RAST.CDS.2334 | -
DASYNAI17: anteisoheptadecanoyl-phosphatidate cytidylyltransferase | CTP + proton + 1,2-dianteisoheptadecanoyl-sn-glycerol 3-phosphate (14-methyl-hexadecanoyl, anteiso-C17) → CDP-1,2-dianteisoheptadecanoylglycerol (14-methyl-hexadecanoyl, anteiso-C17) + Diphosphate | cytosol | 2.7.7.41 | ERR2221390.contigs.RAST.CDS.1128 | -
PGSAAI17: anteisoheptadecanoyl-CDPdiacylglycerolsn-glycerol-3-phosphate 3-phosphatidyltransferase | CDP-1,2-dianteisoheptadecanoylglycerol (14-methyl-hexadecanoyl, anteiso-C17) + Glycerol 3-phosphate → CMP + proton + Phosphatidylglycerophosphate (14-methyl-hexadecanoyl, anteiso-C17) | cytosol | 2.7.8.5 | - | -
PGPPAI17: anteisoheptadecanoyl-Phosphatidylglycerophosphate phosphohydrolase | Water + Phosphatidylglycerophosphate (14-methyl-hexadecanoyl, anteiso-C17) → Phosphatidylglycerol (14-methyl-hexadecanoyl, anteiso-C17) + hydrogenphosphate | cytosol | 3.1.3.27 | - | -
PSSAAI17: anteisoheptadecanoyl-CDPdiacylglycerol-serine O-phosphatidyltransferase | CDP-1,2-dianteisoheptadecanoylglycerol (14-methyl-hexadecanoyl, anteiso-C17) + L-serine → CMP + proton + Phosphatidylserine (14-methyl-hexadecanoyl, anteiso-C17) | cytosol | 2.7.8.8 | ERR2221390.contigs.RAST.CDS.1413 | -
PSDAI17: anteisoheptadecanoyl-phosphatidylserine decarboxylase | proton + Phosphatidylserine (14-methyl-hexadecanoyl, anteiso-C17) → Carbon dioxide + Phosphatidylethanolamine (14-methyl-hexadecanoyl, anteiso-C17) | cytosol | 4.1.1.65 | ERR2221390.contigs.RAST.CDS.1127 | -
G3PATI14: isotetradecanoyl-glycerol-3-phosphate O-acyltransferase | Glycerol 3-phosphate + proton + fa1coa,Iso-C14:0 CoA Isotetradecanoyl-CoA → 1-isotetradecanoyl-sn-glycerol 3-phosphate (12-methyl-tridecanoyl, iso-C14) + Coenzyme A | cytosol | 2.3.1.15 | ERR2221390.contigs.RAST.CDS.3297 and ERR2221390.contigs.RAST.CDS.1385 | -
ACOAAGPATI14: isotetradecanoyl-1-acylglycerol-3-phosphate O-acyltransferase | 1-isotetradecanoyl-sn-glycerol 3-phosphate (12-methyl-tridecanoyl, iso-C14) + fa1coa,Iso-C14:0 CoA Isotetradecanoyl-CoA → Coenzyme A + proton + 1,2-diisotetradecanoyl-sn-glycerol 3-phosphate (12-methyl-tridecanoyl, iso-C14) | cytosol | 2.3.1.51 | ERR2221390.contigs.RAST.CDS.2334 | -
DASYNI14: isotetradecanoyl-phosphatidate cytidylyltransferase | CTP + proton + 1,2-diisotetradecanoyl-sn-glycerol 3-phosphate (12-methyl-tridecanoyl, iso-C14) → CDP-1,2-diisotetradecanoylglycerol (12-methyl-tridecanoyl, iso-C14) + Diphosphate | cytosol | 2.7.7.41 | ERR2221390.contigs.RAST.CDS.1128 | -
PSSAI14: isotetradecanoyl-CDPdiacylglycerol-serine O-phosphatidyltransferase | CDP-1,2-diisotetradecanoylglycerol (12-methyl-tridecanoyl, iso-C14) + L-serine → CMP + proton + Phosphatidylserine (12-methyl-tridecanoyl, iso-C14) | cytosol | 2.7.8.8 | ERR2221390.contigs.RAST.CDS.1413 | -
PSDI14: isotetradecanoyl-phosphatidylserine decarboxylase | proton + Phosphatidylserine (12-methyl-tridecanoyl, iso-C14) → Carbon dioxide + Phosphatidylethanolamine (12-methyl-tridecanoyl, iso-C14) | cytosol | 4.1.1.65 | ERR2221390.contigs.RAST.CDS.1127 | -
G3PATI15: isopentadecanoyl-glycerol-3-phosphate O-acyltransferase | Glycerol 3-phosphate + proton + fa3coa,Iso-C15:0 CoA Isopentadecanoyl-CoA → 1-isopentadecanoyl-sn-glycerol 3-phosphate (13-methyl-tetradecanoyl, iso-C15) + Coenzyme A | cytosol | 2.3.1.15 | ERR2221390.contigs.RAST.CDS.1385 and ERR2221390.contigs.RAST.CDS.3297 | -
ACOAAGPATI15: isopentadecanoyl-1-acylglycerol-3-phosphate O-acyltransferase | 1-isopentadecanoyl-sn-glycerol 3-phosphate (13-methyl-tetradecanoyl, iso-C15) + fa3coa,Iso-C15:0 CoA Isopentadecanoyl-CoA → Coenzyme A + proton + 1,2-diisopentadecanoyl-sn-glycerol 3-phosphate (13-methyl-tetradecanoyl, iso-C15) | cytosol | 2.3.1.51 | ERR2221390.contigs.RAST.CDS.2334 | -
DASYNI15: isopentadecanoyl-phosphatidate cytidylyltransferase | CTP + proton + 1,2-diisopentadecanoyl-sn-glycerol 3-phosphate (13-methyl-tetradecanoyl, iso-C15) → CDP-1,2-diisopentadecanoylglycerol (13-methyl-tetradecanoyl, iso-C15) + Diphosphate | cytosol | 2.7.7.41 | ERR2221390.contigs.RAST.CDS.1128 | -
PSSAI15: isopentadecanoyl-CDPdiacylglycerol-serine O-phosphatidyltransferase | CDP-1,2-diisopentadecanoylglycerol (13-methyl-tetradecanoyl, iso-C15) + L-serine → CMP + proton + Phosphatidylserine (13-methyl-tetradecanoyl, iso-C15) | cytosol | 2.7.8.8 | ERR2221390.contigs.RAST.CDS.1413 | -
PSDI15: isopentadecanoyl-phosphatidylserine decarboxylase | proton + Phosphatidylserine (13-methyl-tetradecanoyl, iso-C15) → Carbon dioxide + Phosphatidylethanolamine (13-methyl-tetradecanoyl, iso-C15) | cytosol | 4.1.1.65 | ERR2221390.contigs.RAST.CDS.1127 | -
G3PATI16: isohexadecanoyl-glycerol-3-phosphate O-acyltransferase | Glycerol 3-phosphate + proton + fa6coa,Iso-C16:0 CoA Isohexadecanoyl-CoA → 1-isohexadecanoyl-sn-glycerol 3-phosphate (14-methyl-pentadecanoyl, iso-C16) + Coenzyme A | cytosol | 2.3.1.15 | ERR2221390.contigs.RAST.CDS.3297 and ERR2221390.contigs.RAST.CDS.1385 | -
ACOAAGPATI16: isohexadecanoyl-1-acylglycerol-3-phosphate O-acyltransferase | 1-isohexadecanoyl-sn-glycerol 3-phosphate (14-methyl-pentadecanoyl, iso-C16) + fa6coa,Iso-C16:0 CoA Isohexadecanoyl-CoA → Coenzyme A + proton + 1,2-diisohexadecanoyl-sn-glycerol 3-phosphate (14-methyl-pentadecanoyl, iso-C16) | cytosol | 2.3.1.51 | ERR2221390.contigs.RAST.CDS.2334 | -
DASYNI16: isohexadecanoyl-phosphatidate cytidylyltransferase | CTP + proton + 1,2-diisohexadecanoyl-sn-glycerol 3-phosphate (14-methyl-pentadecanoyl, iso-C16) → CDP-1,2-diisohexadecanoylglycerol (14-methyl-pentadecanoyl, iso-C16) + Diphosphate | cytosol | 2.7.7.41 | ERR2221390.contigs.RAST.CDS.1128 | -
PSSAI16: isohexadecanoyl-CDPdiacylglycerol-serine O-phosphatidyltransferase | CDP-1,2-diisohexadecanoylglycerol (14-methyl-pentadecanoyl, iso-C16) + L-serine → CMP + proton + Phosphatidylserine (14-methyl-pentadecanoyl, iso-C16) | cytosol | 2.7.8.8 | ERR2221390.contigs.RAST.CDS.1413 | -
PSDI16: isohexadecanoyl-phosphatidylserine decarboxylase | proton + Phosphatidylserine (14-methyl-pentadecanoyl, iso-C16) → Carbon dioxide + Phosphatidylethanolamine (14-methyl-pentadecanoyl, iso-C16) | cytosol | 4.1.1.65 | ERR2221390.contigs.RAST.CDS.1127 | -
G3PATI17: isoheptadecanoyl-glycerol-3-phosphate O-acyltransferase | Glycerol 3-phosphate + fa11coa, Iso-C17:0 CoA Isoheptadecanoyl-CoA → 1-isoheptadecanoyl-sn-glycerol 3-phosphate (15-methyl-hexadecanoyl, iso-C17) + Coenzyme A | cytosol | 2.3.1.15 | ERR2221390.contigs.RAST.CDS.3297 and ERR2221390.contigs.RAST.CDS.1385 | -
ACOAAGPATI17: isoheptadecanoyl-1-acylglycerol-3-phosphate O-acyltransferase | 1-isoheptadecanoyl-sn-glycerol 3-phosphate (15-methyl-hexadecanoyl, iso-C17) + fa11coa, Iso-C17:0 CoA Isoheptadecanoyl-CoA → Coenzyme A + 1,2-diisoheptadecanoyl-sn-glycerol 3-phosphate (15-methyl-hexadecanoyl, iso-C17) | cytosol | 2.3.1.51 | ERR2221390.contigs.RAST.CDS.2334 | -
DASYNI17: isoheptadecanoyl-phosphatidate cytidylyltransferase | CTP + proton + 1,2-diisoheptadecanoyl-sn-glycerol 3-phosphate (15-methyl-hexadecanoyl, iso-C17) → CDP-1,2-diisoheptadecanoylglycerol (15-methyl-hexadecanoyl, iso-C17) + Diphosphate | cytosol | 2.7.7.41 | ERR2221390.contigs.RAST.CDS.1128 | -
PGSAI17: isoheptadecanoyl-CDPdiacylglycerolsn-glycerol-3-phosphate 3-phosphatidyltransferase | CDP-1,2-diisoheptadecanoylglycerol (15-methyl-hexadecanoyl, iso-C17) + Glycerol 3-phosphate → CMP + proton + Phosphatidylglycerophosphate (15-methyl-hexadecanoyl, iso-C17) | cytosol | 2.7.8.5 | - | -
PGPPI17: isoheptadecanoyl-Phosphatidylglycerophosphate phosphohydrolase | Water + Phosphatidylglycerophosphate (15-methyl-hexadecanoyl, iso-C17) → Phosphatidylglycerol (15-methyl-hexadecanoyl, iso-C17) + hydrogenphosphate | cytosol | 3.1.3.27 | - | -
PSSAI17: isoheptadecanoyl-CDPdiacylglycerol-serine O-phosphatidyltransferase | CDP-1,2-diisoheptadecanoylglycerol (15-methyl-hexadecanoyl, iso-C17) + L-serine → CMP + proton + Phosphatidylserine (15-methyl-hexadecanoyl, iso-C17) | cytosol | 2.7.8.8 | ERR2221390.contigs.RAST.CDS.1413 | -
PSDI17: isoheptadecanoyl-phosphatidylserine decarboxylase | proton + Phosphatidylserine (15-methyl-hexadecanoyl, iso-C17) → Carbon dioxide + Phosphatidylethanolamine (15-methyl-hexadecanoyl, iso-C17) | cytosol | 4.1.1.65 | ERR2221390.contigs.RAST.CDS.1127 | -
G3PD1: Glycerol-3-Phosphate Dehydrogenase (NAD) | Glycerol 3-phosphate + Nicotinamide adenine dinucleotide ⇌ Dihydroxyacetone phosphate + proton + Nicotinamide adenine dinucleotide - reduced | cytosol | 1.1.1.94 | ERR2221390.contigs.RAST.CDS.886 | -
ALKP: Alkaline Phosphatase | Dihydroxyacetone phosphate + Water → glycerone + hydrogenphosphate | cytosol | 3.1.3.1 | ERR2221390.contigs.RAST.CDS.1024 | -
G3PD2: glycerol-3-phosphate dehydrogenase (NADP) | Glycerol 3-phosphate + Nicotinamide adenine dinucleotide phosphate → Dihydroxyacetone phosphate + proton + Nicotinamide adenine dinucleotide phosphate - reduced | cytosol | 1.1.1.94 | ERR2221390.contigs.RAST.CDS.886 | -
GPDDA1: Glycerophosphodiester Phosphodiesterase (Glycerophosphocholine) | sn-Glycero-3-phosphocholine + Water → Choline + Glycerol 3-phosphate + proton | cytosol | 3.1.4.2, 3.1.4.46 | ERR2221390.contigs.RAST.CDS.92 or ERR2221390.contigs.RAST.CDS.2117 or ERR2221390.contigs.RAST.CDS.375 or ERR2221390.contigs.RAST.CDS.3397 or ERR2221390.contigs.RAST.CDS.576 or ERR2221390.contigs.RAST.CDS.21 | -
GPDDA2: Glycerophosphodiester phosphodiesterase (Glycerophosphoethanolamine) | sn-Glycero-3-phosphoethanolamine + Water → Ethanolamine + Glycerol 3-phosphate + proton | cytosol | 3.1.4.46 | ERR2221390.contigs.RAST.CDS.21 or ERR2221390.contigs.RAST.CDS.576 or ERR2221390.contigs.RAST.CDS.3397 or ERR2221390.contigs.RAST.CDS.2117 or ERR2221390.contigs.RAST.CDS.375 or ERR2221390.contigs.RAST.CDS.92 | -
GPDDA4: Glycerophosphodiester phosphodiesterase (Glycerophosphoglycerol) | Glycerophosphoglycerol + Water → Glycerol 3-phosphate + Glycerol + proton | cytosol | 3.1.4.46 | ERR2221390.contigs.RAST.CDS.21 or ERR2221390.contigs.RAST.CDS.576 or ERR2221390.contigs.RAST.CDS.3397 or ERR2221390.contigs.RAST.CDS.2117 or ERR2221390.contigs.RAST.CDS.375 or ERR2221390.contigs.RAST.CDS.92 | -

Genes: ERR2221390.contigs.RAST.CDS.3393, ERR2221390.contigs.RAST.CDS.2334, ERR2221390.contigs.RAST.CDS.1024, ERR2221390.contigs.RAST.CDS.1937, ERR2221390.contigs.RAST.CDS.1497, ERR2221390.contigs.RAST.CDS.1128, ERR2221390.contigs.RAST.CDS.3297, ERR2221390.contigs.RAST.CDS.1385, ERR2221390.contigs.RAST.CDS.886, ERR2221390.contigs.RAST.CDS.3107, ERR2221390.contigs.RAST.CDS.92, ERR2221390.contigs.RAST.CDS.2117, ERR2221390.contigs.RAST.CDS.375, ERR2221390.contigs.RAST.CDS.3397, ERR2221390.contigs.RAST.CDS.576, ERR2221390.contigs.RAST.CDS.21, ERR2221390.contigs.RAST.CDS.1127, ERR2221390.contigs.RAST.CDS.1413